# Steroid degradation - Rugosibacter aromaticivorans
KEGG pathway rbu00984
Organism: Rugosibacter aromaticivorans (Prokaryotes > Bacteria > Betaproteobacteria > Rugosibacter)
The steps and any description are KEGG's general ones. This genome's genes are matched to them by orthology.
Class: Metabolism > Xenobiotics biodegradation and metabolism

[Reactions]
* (25R)-3-Oxocholest-4-en-26-oyl-CoA <=> (25S)-3-Oxocholest-4-en-26-oyl-CoA (R13462, EC 5.1.99.4). Catalysed by alpha-methylacyl-CoA racemase: PG1C_12660.
* 2-Hydroxy-cis-hex-2,4-dienoate => 4-Hydroxy-2-oxohexanoic acid. 2-Hydroxy-cis-hex-2,4-dienoate + H2O <=> 4-Hydroxy-2-oxohexanoic acid (R05864, EC 4.2.1.132). Catalysed by 2-oxopent-4-enoate/cis-2-oxohex-4-enoate hydratase: PG1C_14105.
* 4-Hydroxy-2-oxohexanoic acid => Pyruvate + Propanal. Propanal + Pyruvate <=> 4-Hydroxy-2-oxohexanoic acid (R05298, EC 4.1.3.43). Catalysed by 4-hydroxy-2-oxovalerate/4-hydroxy-2-oxohexanoate aldolase: PG1C_14090.
* Propanal <=> Propanoyl-CoA. Propanal + NAD+ + CoA <=> Propanoyl-CoA + NADH + H+ (R09097, EC 1.2.1.87). Catalysed by acetaldehyde/propanal dehydrogenase: PG1C_14095.
